Predicted complex CD209-CLEC4M-ELOVL1-GALNT3 and others
Organism: Homo sapiens
Complex Portal accession: CPX-14048

Components:
1. SLIT1 (Slit homolog 1 protein, UniProt O75093)
2. HTR1B (5-hydroxytryptamine receptor 1B, UniProt P28222)
3. SLC1A4 (Neutral amino acid transporter A, UniProt P43007)
4. GALNT3 (Polypeptide N-acetylgalactosaminyltransferase 3, UniProt Q14435)
5. NAPEPLD (N-acyl-phosphatidylethanolamine-hydrolyzing phospholipase D, UniProt Q6IQ20)
6. SYNE2 (Nesprin-2, UniProt Q8WXH0)
7. ELOVL1 (Very long chain fatty acid elongase 1, UniProt Q9BW60)
8. CLEC4M (C-type lectin domain family 4 member M, UniProt Q9H2X3)
9. CD209 (CD209 antigen, UniProt Q9NNX6)
10. TMCC3 (Transmembrane and coiled-coil domain protein 3, UniProt Q9ULS5)
11. RFNG (Beta-1,3-N-acetylglucosaminyltransferase radical fringe, UniProt Q9Y644)

hu.MAP: huMAP3_11059.1
Evidence: machine learning method evidence used in automatic assertion (ECO:0008004)